Organism: Camptotheca acuminata
Source: CacuminataCyc enzyme list, placed on PMN pathways by enzyme name (computationally predicted pathway/genome database)

Steps:
1. L-threonine => (Z)-2-aminobutenoate + H2O
   enzyme: threonine deaminase, encoded by CACGENE20685, CACGENE05402
2. (Z)-2-aminobutenoate => 2-iminobutanoate (spontaneous)
3. 2-iminobutanoate + H2O => 2-oxobutanoate + ammonium (EC 3.5.99.10; spontaneous)
   follows step 1
4. H+ + pyruvate + 2-oxobutanoate => (S)-2-aceto-2-hydroxybutanoate + CO2 (EC 2.2.1.6)
   no enzyme is linked to this step in the database
   follows step 1
5. H+ + (S)-2-aceto-2-hydroxybutanoate + NADPH => (R)-2,3-dihydroxy-3-methylpentanoate + NADP+ (EC 1.1.1.86)
   no enzyme is linked to this step in the database
6. (R)-2,3-dihydroxy-3-methylpentanoate => (3S)-3-methyl-2-oxopentanoate + H2O (EC 4.2.1.9)
   no enzyme is linked to this step in the database
7. L-glutamate + (3S)-3-methyl-2-oxopentanoate => L-isoleucine + 2-oxoglutarate (EC 2.6.1.42)
   no enzyme is linked to this step in the database

Genes (2): CACGENE20685, CACGENE05402

The pathway described above is: L-isoleucine biosynthesis I (from threonine)

Identifier: ILEUSYN-PWY
Pathway class: L-isoleucine Biosynthesis
Part of: superpathway of branched chain amino acid biosynthesis; superpathway of L-isoleucine biosynthesis I; superpathway of isoleucine and valine biosynthesis
Linked pathways: L-threonine -> L-threonine biosynthesis
Evidence in the reference record: experimental

Summary (from the reference record of this pathway):
All three branched-chain amino acids, leucine, isoleucine and valine, are essential amino acids, which human and animals must obtain from their diet. The biosynthesis pathways in plants are largely inferred from microbial pathways. Valine and leucine are both derived from pyruvate. Their biosynthesis shares the same initial steps. On the other hand, isoleucine is derived from threonine. However, the isoleucine biosynthesis pathway is almost parallel to valine biosynthesis, except for its first step which involves a threonine deaminase. These two pathways share four common enzymes, each enzyme has dual substrate specificity. Many steps in the branched-chain amino acid biosynthesis pathways are commercially significant targets for herbicides. They include threonine deaminase, acetolactate synthase, and ketol-acid reductoisomerase. This pathway occurs in plastids.
